Ethylene biosynthesis and signaling

Organism: Lolium perenne
Source: Plant Reactome R-LPR-5225808

Inferred computationally, by protein orthology, from the curated rice pathway; names of forms and residue numbers follow that pathway's proteins.

Part of: Hormone signaling, transport, and metabolism
Child pathways:
- Ethylene biosynthesis from methionine
- Ethylene mediated signaling

Members (sub-pathways included) (9): KYUSg_chr3.19923, KYUSg_contig_1181.1032, LOC127293061, LOC127301787, LOC127301789, LOC127327031, LOC127327149, LOC127336444, LOC127341503